Organism: Sus scrofa

Inferred computationally, by protein orthology, from the curated human pathway; names of forms and residue numbers follow that pathway's proteins.

Steps, following the curated links (steps without a link are placed after those that make their inputs):

1. mTORC1 phosphorylates MAF1
Inputs: MAF1 + 3 ATP
Outputs: 3 ADP + phospho-MAF1
Takes place in: cytosol
Catalyst: Active mTORC1 complex [lysosomal membrane], protein serine/threonine kinase activity (EC 2.7.11.-)
Where:
  phospho-MAF1: with O-phospho-L-serine at 60, O-phospho-L-serine at 68, O-phospho-L-serine at 75
  Active mTORC1 complex = complex of mTORC1:Ragulator:RagA,B:GTP:RagC,D:GDP:SLC38A9, RHEB:GTP
  mTORC1:Ragulator:RagA,B:GTP:RagC,D:GDP:SLC38A9 = complex of mTORC1, Ragulator:RagA,B:GTP:RagC,D:GDP:SLC38A9
  mTORC1 = complex of RPTOR, MTOR, MLST8
  Ragulator:RagA,B:GTP:RagC,D:GDP:SLC38A9 = complex of Ragulator:RagA,B:GTP:RagC,D:GDP, SLC38A9
  Ragulator:RagA,B:GTP:RagC,D:GDP = complex of Ragulator, RagA,B:GTP:RagC,D:GDP
  Ragulator = complex of LAMTOR1, Ghost homologue of LAMTOR5, LAMTOR3, LAMTOR4, LAMTOR2
  RagA,B:GTP:RagC,D:GDP = complex of RRAGA, RRAGB:GTP, RRAGC,RRAGD:GDP
  RRAGA, RRAGB:GTP = any of RRAGA:GTP, RRAGB:GTP
  RRAGA:GTP = complex of RRAGA, GTP
  RRAGB:GTP = complex of GTP, RRAGB
  RRAGC,RRAGD:GDP = any of RRAGC:GDP, RRAGD:GDP
  RRAGC:GDP = complex of GDP, RRAGC
  RRAGD:GDP = complex of GDP, RRAGD
  RHEB:GTP = complex of GTP, RHEB
Evidence (PubMed): 20516213, 20233713
Followed by: step 2

2. MAF1 translocates to the nucleus
Inputs: MAF1 [cytosol]
Outputs: MAF1 [nucleoplasm]
Negative regulators: Active mTORC1 complex [lysosomal membrane]
Evidence (PubMed): 20233713

3. SALL4 recruits NuRD to PTEN gene
Inputs: NuRD complex + SALL4:PTEN gene
Outputs: SALL4:NuRD:PTEN gene
Takes place in: nucleoplasm
Where:
  NuRD complex = complex of RBBP7, MBD3, Mi-2, Ghost homologue of RBBP4, MTA1, MTA2, MTA3, (GATAD2A, GATAD2B), HDAC1:HDAC2
  Mi-2 = any of CHD4, CHD3
  MTA1, MTA2, MTA3 = any of MTA1, MTA2, MTA3
  (GATAD2A, GATAD2B) = any of GATAD2A, GATAD2B
  HDAC1:HDAC2 = complex of HDAC1, HDAC2
  SALL4:PTEN gene = complex of Ghost homologue of PTEN gene, SALL4
  SALL4:NuRD:PTEN gene = complex of SALL4:NuRD, Ghost homologue of PTEN gene
  SALL4:NuRD = complex of NuRD complex, SALL4
Evidence (PubMed): 23287862, 19440552, 22128185

4. MECOM (EVI1) recruits polycomb repressor complexes (PRCs) to the PTEN gene promoter
Inputs: MECOM:PTEN gene + PRC1.4,PRC2 (EZH2) core
Outputs: MECOM:(PRC1.4,PRC2 (EZH2) core):PTEN gene
Takes place in: nucleoplasm
Where:
  MECOM:PTEN gene = complex of MECOM, Ghost homologue of PTEN gene
  PRC1.4,PRC2 (EZH2) core = any of PRC2 (EZH2) Core, PRC1.4
  PRC2 (EZH2) Core = complex of EZH2, RBBP7, EED, SUZ12
  PRC1.4 = complex of BMI1, RING1,RNF2, PHC1,PHC2,PHC3, SCMH1-2, CBX2,CBX4,CBX6,CBX8
  RING1,RNF2 = any of RING1, RNF2
  PHC1,PHC2,PHC3 = any of PHC1, PHC2, PHC3
  CBX2,CBX4,CBX6,CBX8 = any of CBX2, CBX4, CBX6, CBX8
  MECOM:(PRC1.4,PRC2 (EZH2) core):PTEN gene = complex of MECOM:(PRC1.4,PRC2 (EZH2) core), Ghost homologue of PTEN gene
  MECOM:(PRC1.4,PRC2 (EZH2) core) = complex of MECOM, PRC1.4,PRC2 (EZH2) core
Evidence (PubMed): 21289308, 19884659

Members (41): BMI1, CBX2, CBX4, CBX6, CBX8, CHD3, CHD4, EED, EZH2, GATAD2A, GATAD2B, HDAC1, HDAC2, LAMTOR1, LAMTOR2, LAMTOR3, LAMTOR4, MAF1, MBD3, MECOM, MLST8, MTA1, MTA2, MTA3, MTOR, PHC1, PHC2, PHC3, RBBP7, RHEB, RING1, RNF2, RPTOR, RRAGA, RRAGB, RRAGC, RRAGD, SALL4, SCMH1, SLC38A9, SUZ12

Pathway: Regulation of PTEN gene transcription
Reactome R-SSC-8943724

Part of: PTEN Regulation

Evidence (PubMed): 21289308, 19884659, 16702404, 26910647, 25728608, 19440552, 11545734, 11781575, 18487508, 17974977, 11378386, 18172008, 16418168